# Taurine and hypotaurine metabolism - Sulfuriferula nivalis
KEGG pathway sniv00430
Organism: Sulfuriferula nivalis (Prokaryotes > Bacteria > Betaproteobacteria > Sulfuriferula)
Derived from the reference map by orthology, which does not show that the pathway is active here.
Only part of this genome's gene assignments is listed here.
Class: Metabolism > Metabolism of other amino acids

## Reactions
* Acetyl phosphate <=> Acetate. ATP + Acetate <=> ADP + Acetyl phosphate (R00315, EC 2.7.2.1). Catalysed by acetate kinase: ackA (SFSGTM_00390).
* Taurine => 5-L-Glutamyl-taurine. (5-L-Glutamyl)-peptide + Taurine <=> Peptide + 5-L-Glutamyl-taurine (R01687, EC 2.3.2.2). Catalysed by gamma-glutamyltranspeptidase / glutathione hydrolase: SFSGTM_10110.
